Lipopolysaccharide biosynthesis in Methylophaga frappieri

Class: Bacterial outer membrane biogenesis. Proteins placed by automatic annotation (unreviewed entries).

Member: 3-deoxy-8-phosphooctulonate synthase (EC 2.5.1.55). Genes: kdsA (Q7C_290, I1YEX6)
  D-arabinose 5-phosphate + phosphoenolpyruvate + H2O = 3-deoxy-alpha-D-manno-2-octulosonate-8-phosphate + phosphate [RHEA:14053]
Member: 3-deoxy-manno-octulosonate cytidylyltransferase (EC 2.7.7.38). Genes: kdsB (Q7C_1293, I1YHQ0)
  3-deoxy-alpha-D-manno-oct-2-ulosonate + CTP = CMP-3-deoxy-beta-D-manno-octulosonate + diphosphate [RHEA:23448]
Member: Kdo2-lipid IVA acyltransferase (EC 2.3.1.241). Genes: lpxL (Q7C_1610, I1YIL6)
  an alpha-Kdo-(2->4)-alpha-Kdo-(2->6)-lipid IVA + a fatty acyl-[ACP] = an alpha-Kdo-(2->4)-alpha-Kdo-(2->6)-(acyl)-lipid IVA + holo-[ACP] [RHEA:69396]
